Methylamine degradation in Allostreptomyces psammosilenae

Class: One-carbon metabolism. Proteins placed by automatic annotation (unreviewed entries).

Other members. Genes: FHU37_004092 (A0A852ZYA0), FHU37_004641 (A0A853AB70)
